Pathway: D-Amino acid metabolism - Acinetobacter proteolyticus
KEGG pathway aprl00470
Organism: Acinetobacter proteolyticus (Prokaryotes > Bacteria > other Gammaproteobacteria > Acinetobacter)
Genes are placed on KEGG's reference pathway by orthology. The organism may not use every step.
Only part of this genome's gene assignments is listed here.
Class: Metabolism > Metabolism of other amino acids

Hydroxyproline degradation, trans-4-hydroxy-L-proline => 2-oxoglutarate (module M00948, partly present)
1. Hydroxyproline <=> cis-4-Hydroxy-D-proline. Reaction R03296.
2. cis-4-Hydroxy-D-proline => 1-Pyrroline-4-hydroxy-2-carboxylate. Reaction R11428.
3. 1-Pyrroline-4-hydroxy-2-carboxylate => 2,5-Dioxopentanoate. 1-Pyrroline-4-hydroxy-2-carboxylate + H2O <=> 2,5-Dioxopentanoate + Ammonia (R02280, EC 3.5.4.22). Catalysed by 1-pyrroline-4-hydroxy-2-carboxylate deaminase: PY247_17900.
4. 2,5-Dioxopentanoate => 2-Oxoglutarate. 2,5-Dioxopentanoate + NADP+ + H2O <=> 2-Oxoglutarate + NADPH + H+ (R00264, EC 1.2.1.26). Catalysed by 2,5-dioxopentanoate dehydrogenase: PY247_15235, PY247_17830.

Further reactions
- L-Alanine <=> D-Alanine (R00401, EC 5.1.1.1). Catalysed by alanine racemase: alr (PY247_13625).
- D-Alanine => D-Alanyl-D-alanine. ATP + 2 D-Alanine <=> ADP + Orthophosphate + D-Alanyl-D-alanine (R01150, EC 6.3.2.4). Catalysed by D-alanine-D-alanine ligase: ddlA (PY247_06335).
- D-Glutamine => D-Glutamate. D-Glutamine + H2O <=> D-Glutamate + Ammonia (R01579, EC 3.5.1.2). Catalysed by glutaminase: PY247_12660.
- D-Glutamate => UDP-N-acetylmuramoyl-L-alanyl-D-glutamate. ATP + UDP-N-acetylmuramoyl-L-alanine + D-Glutamate <=> ADP + Orthophosphate + UDP-N-acetylmuramoyl-L-alanyl-D-glutamate (R02783, EC 6.3.2.9). Catalysed by UDP-N-acetylmuramoylalanine--D-glutamate ligase: murD (PY247_03800).
- L-Glutamate <=> D-Glutamate (R00260, EC 5.1.1.3). Catalysed by glutamate racemase: murI (PY247_03145).
- D-Phenylalanine => Phenylpyruvate. D-Phenylalanine + H2O + Quinone <=> Phenylpyruvate + Ammonia + Hydroquinone (R01374, EC 1.4.5.1). Catalysed by D-amino-acid dehydrogenase: PY247_17505.
- LL-2,6-Diaminoheptanedioate <=> meso-2,6-Diaminoheptanedioate (R02735, EC 5.1.1.7). Catalysed by diaminopimelate epimerase: dapF (PY247_12720).
- meso-2,6-Diaminoheptanedioate => L-Lysine. meso-2,6-Diaminoheptanedioate <=> L-Lysine + CO2 (R00451, EC 4.1.1.20). Catalysed by diaminopimelate decarboxylase: lysA (PY247_12715).
